L-citrulline biosynthesis

Organism: Zea mays M162W
Source: MaizeGDB_E2P2_M162W E2P2 pathway table (computationally predicted pathway/genome database)

Steps:
1. L-glutamine + H2O => L-glutamate + ammonia + H+ (EC 3.5.1.38, 3.5.1.2; GLUTAMIN-RXN)
   no enzyme is linked to this step in the database
2. L-glutamate + ATP => γ-L-glutamyl 5-phosphate + ADP (EC 2.7.2.11; GLUTKIN-RXN)
   enzyme: glutamate 5-kinase, encoded by Zm00033ab145450, Zm00033ab307040, Zm00033ab368160, Zm00033ab389050
3. γ-L-glutamyl 5-phosphate + NADPH + H+ => L-glutamate 5-semialdehyde + phosphate + NADP+ (EC 1.2.1.41; GLUTSEMIALDEHYDROG-RXN)
   enzyme: glutamate-5-semialdehyde dehydrogenase, encoded by Zm00033ab145450, Zm00033ab307040, Zm00033ab368160, Zm00033ab389050
4. an electron-transfer quinone + L-proline [in] => an electron-transfer quinol + H+ [in] + (S)-1-pyrroline-5-carboxylate [in] (EC 1.5.5.2; RXN-14903; location: inner membrane (sensu Gram-negative Bacteria))
   enzyme: proline dehydrogenase, encoded by Zm00033ab023950, Zm00033ab246180, Zm00033ab414190
5. H+ + H2O + (S)-1-pyrroline-5-carboxylate <=> L-glutamate 5-semialdehyde (SPONTPRO-RXN; spontaneous)
6. L-glutamate + L-glutamate 5-semialdehyde => L-ornithine + 2-oxoglutarate (EC 2.6.1.13; ORNITHINE-GLU-AMINOTRANSFERASE-RXN)
   enzyme: ornithine aminotransferase, encoded by Zm00033ab053380
   follows step 3
7. H2O + L-arginine => urea + L-ornithine (EC 3.5.3.1; ARGINASE-RXN)
   enzyme: arginase, encoded by Zm00033ab443450
8. L-ornithine + carbamoyl phosphate <=> H+ + L-citrulline + phosphate (EC 2.1.3.3; ORNCARBAMTRANSFER-RXN)
   enzyme: ornithine carbamoyltransferase, encoded by Zm00033ab132880, Zm00033ab200140, Zm00033ab237760, Zm00033ab237790, Zm00033ab266860, Zm00033ab277150, Zm00033ab277170, Zm00033ab381820, Zm00033ab426420
   follows step 6

Genes (18): Zm00033ab145450, Zm00033ab307040, Zm00033ab368160, Zm00033ab389050, Zm00033ab023950, Zm00033ab246180, Zm00033ab414190, Zm00033ab053380, Zm00033ab443450, Zm00033ab132880, Zm00033ab200140, Zm00033ab237760, Zm00033ab237790, Zm00033ab266860, Zm00033ab277150, Zm00033ab277170, Zm00033ab381820, Zm00033ab426420

Identifier: CITRULBIO-PWY
Pathway class: L-citrulline Biosynthesis
Linked pathways: L-proline -> L-proline biosynthesis I; L-glutamine -> L-glutamine biosynthesis I
Evidence in the reference record: computational

Summary (from the reference record of this pathway):
General Information: L-citrulline is a non-standard amino acid that is not normally incorporated into proteins during protein synthesis. The name citrulline was coined in 1930 from Citrullus lanatus var lanatus, the Latin name of the watermelon, from which it was first isolated. Citrulline might be an import metabolite involved in the shuttling of nitrogen between the mitochondrion and chloroplast. The existence of an ornithine-citrulline shuttle has been speculated. This shuttle would allow the safe transport of the toxic metabolite ammonia in the form of amino acids. The ornithine-citrulline shuttle also provides a means for the transport of carbon dioxide from mitochondria to plastids [PMID 16143558]. L-ornithine is an important precursor in the biosynthesis of polyamines. Note on the pathway's relevance in Arabidopsis: To the best of our knowledge, the pathway presented here has not been confirmed although all the steps of which it is composed have enzymes associated to them (experimentally demonstrated or not). For this reason, we have kept this pathway in the database until further evidence proves or disprove its existence. In plants, the conversion of L-glutamate to L-glutamate-5-semialdehyde is catalyzed by a bifunctional enzyme, δ1-pyrroline-5-carboxylate synthetase, that has both γ-glutamyl kinase and γ-glutamyl phosphate reductase activities [PMID 9223347].
